MapMan bin: RNA processing > ribonuclease activities
Species: Lotus japonicus
Database: MapMan bin assignment (PLAZA 5.0)
Identifier: 16.6
Parent bin: RNA processing
Child terms with annotated genes: RNA processing > ribonuclease activities > endoribonuclease (RNase Z) (3); RNA processing > ribonuclease activities > protein-only ribonuclease (RNase P) (4); RNA processing > ribonuclease activities > RNA-dependent RNase P complex (11)

RNA processing > ribonuclease activities > endoribonuclease (RNase Z) (3):
Lj2g0008456, Lj3g0015133, LjContig00029g0025311

RNA processing > ribonuclease activities > protein-only ribonuclease (RNase P) (4):
Lj1g0022340, Lj3g0007883, Lj3g0016547, Lj4g0020920

RNA processing > ribonuclease activities > RNA-dependent RNase P complex (11):
- Lj1g0000408
- Lj1g0007669
- Lj1g0008438
- Lj3g0017565
- Lj3g0021338
- Lj4g0003540
- Lj5g0006261
- Lj5g0015239
- LjContig00155g0018941
- LjContig00222g0022274
- LjContig00312_ERROPOS870357g0005117
